Organism: Bacillus taeanensis. Proteins placed by automatic annotation (unreviewed entries).

Sub-pathway: UMP from uracil
Step 1 of 1: uracil phosphoribosyltransferase (EC 2.4.2.9). Genes: upp (DS031_15305, A0A366XVD1)
  UMP + diphosphate = 5-phospho-alpha-D-ribose 1-diphosphate + uracil [RHEA:13017]

Sub-pathway: UMP from uridine
Step 1 of 1: uridine/cytidine kinase (EC 2.7.1.48). Genes: udk (DS031_05350, A0A366Y367)
  cytidine + ATP = CMP + ADP + H(+) [RHEA:24674]
  uridine + ATP = UMP + ADP + H(+) [RHEA:16825]

Pathway: UMP biosynthesis via salvage pathway (pyrimidine metabolism) in Bacillus taeanensis.
